Organism: Eucalyptus grandis
Source: MapMan bin assignment (PLAZA 5.0)

Genes assigned to this bin (7):
- Eucgr.I02732
- Eucgr.I02734
- LOC104446156 (probable receptor-like protein kinase At1g11050)
- LOC104420865 (probable receptor-like protein kinase At1g11050)
- Eucgr.L02656
- LOC104417683 (probable LRR receptor-like serine/threonine-protein kinase RKF3)
- LOC104457069 (probable LRR receptor-like serine/threonine-protein kinase RKF3)

MapMan bin: Protein modification > phosphorylation > TKL protein kinase superfamily > protein kinase (RKF3)
Identifier: 18.4.1.23
Parent bin: Protein modification > phosphorylation > TKL protein kinase superfamily
